Organism: Cardamine hirsuta
Source: MapMan bin assignment (PLAZA 5.0)

Genes assigned to this bin (1):
- CARHR015900

MapMan bin: Vesicle trafficking > post-Golgi trafficking > clathrin coated vesicle (CCV) machinery > TPLATE cargo co-adaptor complex > component LOLITA
Identifier: 22.3.1.7.3
Parent bin: Vesicle trafficking > post-Golgi trafficking > clathrin coated vesicle (CCV) machinery > TPLATE cargo co-adaptor complex
